Pathway: O-Antigen nucleotide sugar biosynthesis - Neisseria zoodegmatis
KEGG pathway nzo00541
Organism: Neisseria zoodegmatis (Prokaryotes > Bacteria > Betaproteobacteria > Neisseria)
Projected from a reference pathway through KEGG orthologs, so not all of it need apply to this organism.
Class: Metabolism > Glycan biosynthesis and metabolism

The O-antigen is a repetitive glycan polymer with a repeat unit of two to six sugar residues, and comprises the outermost and immunogenic domain of the lipopolysaccharide (map00540). Most of the sugar residues are derived from nucleotide sugars and the genes for their biosynthesis seem to be well conserved among Gram-negative bacterial species. They include UDP-sugars synthesized from Glc-1P via UDP-Glc or from GlcNAc-1P via UDP-GlcNAc, GDP-sugars synthesized from Fru-6P via GDP-Man, and dTDP-sugars and CDP-sugars synthesized from Glc-1P via dTDP-Glc and CDP-Glc, respectively. CMP-sugars are also synthesized from UDP-GlcNAc. The O-antigen nucleotide sugar biosynthesis genes often form gene clusters with glycosyltransferase genes and other processing genes such as for translocation and polymerization.

dTDP-L-Rha biosynthesis, Glc-1P => dTDP-L-Rha (module M00793, complete in this genome):
1. D-Glucose 1-phosphate => dTDP-glucose. dTTP + D-Glucose 1-phosphate <=> Diphosphate + dTDP-glucose (R02328, EC 2.7.7.24). Catalysed by glucose-1-phosphate thymidylyltransferase: rfbA (SAMEA4504057_0848).
2. dTDP-glucose => dTDP-4-oxo-6-deoxy-D-glucose. dTDP-glucose <=> dTDP-4-oxo-6-deoxy-D-glucose + H2O (R06513, EC 4.2.1.46). Catalysed by dTDP-glucose 4,6-dehydratase: rfbB1 (SAMEA4504057_0849).
3. dTDP-4-oxo-6-deoxy-D-glucose <=> dTDP-4-dehydro-beta-L-rhamnose (R06514, EC 5.1.3.13). Catalysed by dTDP-4-dehydrorhamnose 3,5-epimerase: rfbC (SAMEA4504057_0847).
4. dTDP-4-dehydro-beta-L-rhamnose => dTDP-L-rhamnose. dTDP-L-rhamnose + NADP+ <=> dTDP-4-dehydro-beta-L-rhamnose + NADPH + H+ (R02777, EC 1.1.1.133). Catalysed by dTDP-4-dehydrorhamnose reductase: rfbD (SAMEA4504057_0581).

UDP-ManNAcA biosynthesis, UDP-GlcNAc => UDP-ManNAcA (module M01014, complete in this genome):
1. UDP-N-acetyl-alpha-D-glucosamine <=> UDP-N-acetyl-D-mannosamine (R00420, EC 5.1.3.14). Catalysed by UDP-N-acetylglucosamine 2-epimerase (non-hydrolysing): sacA (SAMEA4504057_2342).
2. UDP-N-acetyl-D-mannosamine => UDP-N-acetyl-D-mannosaminouronate. UDP-N-acetyl-D-mannosamine + 2 NAD+ + H2O <=> UDP-N-acetyl-D-mannosaminouronate + 2 NADH + 2 H+ (R03317, EC 1.1.1.336). Catalysed by UDP-N-acetyl-D-mannosaminuronic acid dehydrogenase: ywqF (SAMEA4504057_2343).

UDP-ManNAc3NAcA biosynthesis, UDP-GlcNAc => UDP-ManNAc3NAcA (module M01035, partly present):
1. UDP-N-acetyl-alpha-D-glucosamine => UDP-N-acetyl-2-amino-2-deoxy-D-glucuronate. UDP-N-acetyl-alpha-D-glucosamine + 2 NAD+ + H2O <=> UDP-N-acetyl-2-amino-2-deoxy-D-glucuronate + 2 NADH + 2 H+ (R00421, EC 1.1.1.136). Catalysed by UDP-N-acetyl-D-glucosamine dehydrogenase: tuaD (SAMEA4504057_0082).
2. UDP-N-acetyl-2-amino-2-deoxy-D-glucuronate => UDP-2-acetamido-2-deoxy-alpha-D-ribo-hex-3-uluronate. UDP-N-acetyl-2-amino-2-deoxy-D-glucuronate + NAD+ <=> UDP-2-acetamido-2-deoxy-alpha-D-ribo-hex-3-uluronate + NADH + H+ (R10140, EC 1.1.1.335). Catalysed by UDP-N-acetyl-2-amino-2-deoxyglucuronate dehydrogenase: iolG (SAMEA4504057_0083).
3. UDP-2-acetamido-2-deoxy-alpha-D-ribo-hex-3-uluronate => UDP-2-acetamido-3-amino-2,3-dideoxy-alpha-D-glucuronate. UDP-2-acetamido-2-deoxy-alpha-D-ribo-hex-3-uluronate + L-Glutamate <=> UDP-2-acetamido-3-amino-2,3-dideoxy-alpha-D-glucuronate + 2-Oxoglutarate (R10141, EC 2.6.1.98). Catalysed by UDP-2-acetamido-2-deoxy-ribo-hexuluronate aminotransferase: pglC_1 (SAMEA4504057_0086).
4. UDP-2-acetamido-3-amino-2,3-dideoxy-alpha-D-glucuronate => UDP-2,3-diacetamido-2,3-dideoxy-alpha-D-glucuronate. Acetyl-CoA + UDP-2-acetamido-3-amino-2,3-dideoxy-alpha-D-glucuronate <=> CoA + UDP-2,3-diacetamido-2,3-dideoxy-alpha-D-glucuronate (R10100, EC 2.3.1.201). Catalysed by UDP-2-acetamido-3-amino-2,3-dideoxy-glucuronate N-acetyltransferase: dapH (SAMEA4504057_0085).
5. UDP-2,3-diacetamido-2,3-dideoxy-alpha-D-glucuronate => UDP-2,3-diacetamido-2,3-dideoxy-alpha-D-mannuronate. Reaction R09600. No gene is listed for this step.

Further reactions:
- UDP-N-acetyl-alpha-D-glucosamine => UDP-2-acetamido-4-dehydro-2,6-dideoxyglucose. UDP-N-acetyl-alpha-D-glucosamine <=> UDP-2-acetamido-4-dehydro-2,6-dideoxyglucose + H2O (R10266, EC 4.2.1.135). Catalysed by UDP-N-acetylglucosamine 4,6-dehydratase: capD (SAMEA4504057_0096).
- CDP-4-dehydro-6-deoxy-D-glucose => CDP-4-dehydro-3,6-dideoxy-D-glucose. CDP-4-dehydro-3,6-dideoxy-D-glucose + NAD+ + H2O <=> CDP-4-dehydro-6-deoxy-D-glucose + NADH + H+ (R03391, EC 1.17.1.1). Catalysed by CDP-4-dehydro-6-deoxyglucose reductase, E3: ascD (SAMEA4504057_1599).
- CDP-4-dehydro-6-deoxy-D-glucose => CDP-4-dehydro-3,6-dideoxy-D-glucose. CDP-4-dehydro-3,6-dideoxy-D-glucose + NADP+ + H2O <=> CDP-4-dehydro-6-deoxy-D-glucose + NADPH + H+ (R03392, EC 1.17.1.1). Catalysed by CDP-4-dehydro-6-deoxyglucose reductase, E3: ascD.
- D-Glucose 1-phosphate <=> UDP-glucose. UTP + D-Glucose 1-phosphate <=> Diphosphate + UDP-glucose (R00289, EC 2.7.7.9). Catalysed by UTP--glucose-1-phosphate uridylyltransferase: gtaB (SAMEA4504057_1752).
- N-Acetyl-alpha-D-glucosamine 1-phosphate => UDP-N-acetyl-alpha-D-glucosamine. UTP + N-Acetyl-alpha-D-glucosamine 1-phosphate <=> Diphosphate + UDP-N-acetyl-alpha-D-glucosamine (R00416, EC 2.7.7.23). Catalysed by bifunctional UDP-N-acetylglucosamine pyrophosphorylase / glucosamine-1-phosphate N-acetyltransferase: glmU (SAMEA4504057_0258).

Compounds on the reference map, across all species:
UDP-glucose; UDP-N-acetyl-alpha-D-glucosamine; UDP-alpha-D-galactose; D-Fructose 6-phosphate; GDP-mannose; D-Glucose 1-phosphate; CMP-N-acetylneuraminate; UDP-glucuronate; UDP-N-acetyl-D-galactosamine; N-Acetylneuraminate; D-Mannose 6-phosphate; GDP-L-fucose; CDP-glucose; UDP-D-galacturonate; D-Mannose 1-phosphate; N-Acetyl-D-mannosamine; dTDP-4-dehydro-beta-L-rhamnose; dTDP-glucose; UDP-N-acetyl-D-mannosamine; CDP-4-dehydro-6-deoxy-D-glucose; GDP-4-dehydro-6-deoxy-D-mannose; CDP-abequose; UDP-L-iduronate; GDP-6-deoxy-D-talose; GDP-6-deoxy-D-mannose; dTDP-6-deoxy-beta-L-talose; dTDP-L-rhamnose; CDP-3,6-dideoxy-D-glucose; CDP-3,6-dideoxy-D-mannose; UDP-alpha-D-galactofuranose; dTDP-4-amino-4,6-dideoxy-D-glucose; CDP-4-dehydro-3,6-dideoxy-D-glucose; dTDP-4-amino-4,6-dideoxy-D-galactose; N-Acetyl-alpha-D-glucosamine 1-phosphate; UDP-N-acetyl-2-amino-2-deoxy-D-glucuronate; UDP-2-acetamido-4-dehydro-2,6-dideoxyglucose; UDP-2-acetamido-4-amino-2,4,6-trideoxy-alpha-D-glucose; dTDP-4-acetamido-4,6-dideoxy-D-glucose; UDP-N-acetyl-D-mannosaminouronate; dTDP-D-fucose; dTDP-4-oxo-6-deoxy-D-glucose; dTDP-3-oxo-6-deoxy-D-glucose; dTDP-3-amino-3,6-dideoxy-D-glucose; UDP-N-acetyl-D-galactosaminuronic acid; CDP-4-dehydro-3,6-dideoxy-D-glucose epimer; CDP-ascarylose; UDP-2,3-diacetamido-2,3-dideoxy-alpha-D-glucuronate; UDP-2,3-diacetamido-2,3-dideoxy-alpha-D-mannuronate; UDP-2-acetamido-2,6-dideoxy-beta-L-arabino-hexos-4-ulose; dTDP-3-amino-3,6-dideoxy-alpha-D-galactopyranose; dTDP-3-dehydro-6-deoxy-alpha-D-galactopyranose; UDP-4-amino-4,6-dideoxy-N-acetyl-beta-L-altrosamine; UDP-2,4-bis(acetamido)-2,4,6-trideoxy-beta-L-altropyranose; 2,4-Bis(acetamido)-2,4,6-trideoxy-beta-L-altropyranose; Pseudaminic acid; CMP-pseudaminic acid; dTDP-3-acetamido-3,6-dideoxy-alpha-D-galactopyranose; UDP-2-acetamido-3-amino-2,3-dideoxy-alpha-D-glucuronate; UDP-2-acetamido-2-deoxy-alpha-D-ribo-hex-3-uluronate; dTDP-4-acetamido-4,6-dideoxy-alpha-D-galactose; GDP-4-dehydro-3,6-dideoxy-alpha-D-mannose; GDP-beta-L-colitose; GDP-4-amino-4,6-dideoxy-alpha-D-mannose; GDP-4-acetamido-4,6-dideoxy-alpha-D-mannose; dTDP-alpha-D-fucofuranose; UDP-2-acetamido-2,6-dideoxy-beta-L-talose; UDP-2-acetamido-2,6-dideoxy-beta-L-lyxo-4-hexulose; UDP-N-acetyl-beta-L-fucosamine; UDP-2-acetamido-2-deoxy-alpha-D-galacturonamide; UDP-2,3-dideoxy-2-acetamido-3-acetamidino-alpha-D-mannuronic acid; UDP-2-acetamido-4-(D-alanylamino)-2,4,6-trideoxy-alpha-D-glucopyranose; UDP-2-acetamido-4-(D-alanylamino)-2,4,6-trideoxy-alpha-D-mannopyranose; 2-Acetamido-4-(D-alanylamino)-2,4,6-trideoxy-D-mannopyranose; 5-N-Acetyl-7-N-(D-alanyl)-legionaminic acid; CMP-5-N-acetyl-7-N-(D-alanyl)-legionaminic acid; UDP-2,4-diacetamido-2,4,6-trideoxy-beta-L-idose; UDP-2,4-diacetamido-2,4,6-trideoxy-beta-L-gulose; 2,4-Diacetamido-2,4,6-trideoxy-beta-L-gulose; 5,7-Diacetamido-3,5,7,9-tetradeoxy-L-glycero-D-galacto-non-2-ulosonic acid; CMP-5,7-diacetamido-3,5,7,9-tetradeoxy-L-glycero-D-galacto-non-2-ulosonic acid; dTDP-3-acetamido-3,6-dideoxy-alpha-D-glucose; UDP-2-acetamido-2,6-dideoxy-beta-L-mannose; UDP-2-acetamido-2,6-dideoxy-beta-L-glucose; UDP-2-acetamido-2,6-dideoxy-alpha-D-galactose; UDP-2-acetamido-2,6-dideoxy-alpha-D-glucose; UDP-2,6-dideoxy-2-acetamidino-beta-L-galactose; UDP-4-amino-4,6-dideoxy-N-acetyl-beta-L-idosamine; GDP-N-formyl-alpha-D-perosamine; UDP-2-acetamido-4-amino-2,4,6-trideoxy-D-galactose; UDP-2-acetamido-2-deoxy-L-altruronic acid

Modules complete in this genome:
- CMP-KDO biosynthesis, ribulose-5P => CMP-KDO (M00063)
- ADP-LDmanHep biosynthesis, sedoheptulose-7P => ADP-LDmanHep (M00064)
- dTDP-L-Rha biosynthesis, Glc-1P => dTDP-L-Rha (M00793)
- UDP-ManNAcA biosynthesis, UDP-GlcNAc => UDP-ManNAcA (M01014)

Related pathways:
- Amino sugar and nucleotide sugar metabolism
